L-alanine degradation via transaminase pathway in Dacryopinax primogenitus

Class: Amino-acid degradation. Proteins placed by automatic annotation (unreviewed entries).

Other members. Genes: DACRYDRAFT_22680 (M5FV20)
